One subsystem of EMBL GEMs Marinomonas polaris DSM 16579, a genome-scale metabolic model of Marinomonas polaris DSM 16579: 10 reactions and 17 genes.
The model file names no subsystems; reactions are grouped by the subsystem or pathway that their identifiers have in BiGG, VMH, KEGG or MetaCyc, so a group may be only a fragment of its pathway.

1. Acetate kinase, EC 2.7.2.15
   Acetate + ATP <=> Acetyl phosphate + ADP  (cytosol)
   Genes: WP_072841729.1

2. Phosphotransacetylase, EC 2.3.1.8
   Acetyl-CoA + Phosphate <=> Acetyl phosphate + CoA  (cytosol)
   Genes: WP_072841731.1

3. Acetyl-CoA synthetase, EC 6.2.1.1
   Acetate + ATP + CoA => Acetyl-CoA + AMP + Diphosphate  (cytosol)
   Genes: WP_072838177.1

4. Aldose reductase (acetol)
   Acetol + H+ + NADPH => (S)-Propane-1,2-diol + NADP+  (cytosol)

5. (S)-Malate:(acceptor) oxidoreductase, EC 1.1.5.4
   FAD + L-Malate => FADH2 + Oxaloacetate  (cytosol)
   Genes: WP_072842417.1

6. Oxaloacetate decarboxylase, EC 4.1.1.3
   H+ + Oxaloacetate => CO2 + Pyruvate  (cytosol)
   Genes: WP_072840167.1 or WP_072840308.1 or (WP_072840606.1 and WP_072840607.1 and WP_072840608.1)

7. D-lactate dehydrogenase, EC 1.1.1.28
   D-Lactate + NAD+ <=> H+ + NADH + Pyruvate  (cytosol)
   Genes: WP_072838200.1 or WP_072840020.1

8. D-Lactaldehyde NAD+ oxidoreductase (glutathione-formylating)
   Reduced glutathione + D-Lactaldehyde + NAD+ <=> H+ + (R)-S-Lactoylglutathione + NADH  (cytosol)
   Genes: WP_072840656.1

9. Alcohol dehydrogenase  reverse rxn  acetaldehyde   ethanol, EC 1.1.1.71
   Acetaldehyde + H+ + NADH => Ethanol + NAD+  (cytosol)
   Genes: WP_072838525.1 or WP_072838528.1 or WP_072839362.1 or WP_072842250.1

10. Alcohol dehydrogenase (ethanol), EC 1.1.1.71
   Ethanol + NAD+ <=> Acetaldehyde + H+ + NADH  (cytosol)
   Genes: WP_072838525.1 or WP_072838528.1 or WP_072839362.1 or WP_072840656.1 or WP_072841677.1 or WP_072842250.1

Subsystem: Pyruvate metabolism